A KEGG organism pathway
Organism: Contarinia nasturtii (swede midge) (Eukaryotes > Animals > Insects > Diptera)
Derived from the reference map by orthology, which does not show that the pathway is active here.

Reaction sequence 1:
(1) D-Mannose => D-Mannose 6-phosphate. ATP + D-Mannose <=> ADP + D-Mannose 6-phosphate (R01326, EC 2.7.1.1). Catalysed by hexokinase: 116337881, Hex-A (116346536).
(2) D-Mannose 6-phosphate <=> D-Mannose 1-phosphate (R01818, EC 5.4.2.8). Catalysed by phosphomannomutase: Pmm2 (116343690).
(3) D-Mannose 1-phosphate => GDP-mannose. GTP + D-Mannose 1-phosphate <=> Diphosphate + GDP-mannose (R00885, EC 2.7.7.13). Catalysed by mannose-1-phosphate guanylyltransferase: Gmppa (116342427), Gmppb (116342691).

Reaction sequence 2:
(1) GDP-mannose => GDP-4-dehydro-6-deoxy-D-mannose. GDP-mannose <=> GDP-4-dehydro-6-deoxy-D-mannose + H2O (R00888, EC 4.2.1.47). Catalysed by GDPmannose 4,6-dehydratase: Gmd (116352373), 116341885.
(2) GDP-4-dehydro-6-deoxy-D-mannose => GDP-L-fucose. GDP-L-fucose + NADP+ <=> GDP-4-dehydro-6-deoxy-D-mannose + NADPH + H+ (R05692, EC 1.1.1.271). Catalysed by GDP-L-fucose synthase: Gmer (116347878).

Further reactions:
* D-Fructose 6-phosphate <=> D-Mannose 6-phosphate. D-Mannose 6-phosphate <=> D-Fructose 6-phosphate (R00772, EC 5.3.1.8). Catalysed by mannose-6-phosphate isomerase: Mpi (116341575).
* D-Fructose => D-Fructose 6-phosphate. ATP + D-Fructose <=> ADP + D-Fructose 6-phosphate (R00760, EC 2.7.1.1). Catalysed by hexokinase: 116337881, Hex-A.
* D-Fructose 6-phosphate => D-Fructose 1,6-bisphosphate. ATP + D-Fructose 6-phosphate <=> ADP + D-Fructose 1,6-bisphosphate (R00756, EC 2.7.1.11). Catalysed by 6-phosphofructokinase 1: Pfk (116352160).
* D-Fructose 1,6-bisphosphate => D-Fructose 6-phosphate. D-Fructose 1,6-bisphosphate + H2O <=> D-Fructose 6-phosphate + Orthophosphate (R00762, EC 3.1.3.11). Catalysed by fructose-1,6-bisphosphatase I: fbp (116340925).
* D-Fructose 1,6-bisphosphate <=> D-Glyceraldehyde 3-phosphate. D-Fructose 1,6-bisphosphate <=> Glycerone phosphate + D-Glyceraldehyde 3-phosphate (R01068, EC 4.1.2.13). Catalysed by fructose-bisphosphate aldolase, class I: Ald1 (116339632).
* D-Glyceraldehyde 3-phosphate <=> Glycerone phosphate (R01015, EC 5.3.1.1). Catalysed by triosephosphate isomerase (TIM): Tpi (116347885).
* beta-D-Fructose 2,6-bisphosphate => D-Fructose 6-phosphate. beta-D-Fructose 2,6-bisphosphate + H2O <=> D-Fructose 6-phosphate + Orthophosphate (R00763, EC 3.1.3.46). Catalysed by 6-phosphofructo-2-kinase / fructose-2,6-biphosphatase 1: 116340506; 6-phosphofructo-2-kinase / fructose-2,6-biphosphatase 2: Pfrx (116350100).
* D-Fructose => D-Fructose 1-phosphate. ATP + D-Fructose <=> ADP + D-Fructose 1-phosphate (R00866, EC 2.7.1.3). Catalysed by ketohexokinase: 116347802.
* D-Fructose 1-phosphate <=> Glycerone phosphate + D-Glyceraldehyde (R02568, EC 4.1.2.13). Catalysed by fructose-bisphosphate aldolase, class I: Ald1.
* D-Sorbitol <=> D-Fructose. D-Sorbitol + NAD+ <=> D-Fructose + NADH + H+ (R00875, EC 1.1.1.14). Catalysed by L-iditol 2-dehydrogenase: Sodh2 (116352582), 116347957.
* D-Sorbitol <=> alpha-D-Glucose. D-Sorbitol + NADP+ <=> alpha-D-Glucose + NADPH + H+ (R01787, EC 1.1.1.21). Catalysed by aldehyde reductase: 116336672, 116336673, 116337997, 116339650, 116339697, 116347136, 116347138, 116340713, 116340715, 116348605, 116341859, 116352184.
* L-Fuconate => 2-Dehydro-3-deoxy-L-fuconate. L-Fuconate <=> 2-Dehydro-3-deoxy-L-fuconate + H2O (R03688, EC 4.2.1.68). Catalysed by L-fuconate dehydratase: 116348669.

Name of this pathway: Fructose and mannose metabolism - Contarinia nasturtii (swede midge)
KEGG pathway cns00051
Class: Metabolism > Carbohydrate metabolism

Modules complete in this genome:
* GDP-L-Fuc biosynthesis, GDP-Man => GDP-L-Fuc (M01016)
* GDP-Man biosynthesis, Man => GDP-Man (M01015)
* GDP-Man biosynthesis, Fru-6P => GDP-Man (M01000)
